FAD biosynthesis in Photobacterium carnosum

Class: Cofactor biosynthesis. Proteins placed by automatic annotation (unreviewed entries).

Sub-pathway: FAD from FMN
Step 1 of 1: FAD synthase (EC 2.7.7.2); riboflavin kinase (EC 2.7.1.26). Genes: ribF (CIK00_07395, A0A2N4UUC0)
  FMN + ATP + H(+) = FAD + diphosphate [RHEA:17237]
  riboflavin + ATP = FMN + ADP + H(+) [RHEA:14357]
